Galactose metabolism in Anaerorhabdus furcosa

Class: Carbohydrate metabolism. Proteins placed by automatic annotation (unreviewed entries).

Member: UDP-glucose 4-epimerase (EC 5.1.3.2). Genes: SAMN02745191_1845 (A0A1T4P234)
  UDP-alpha-D-glucose = UDP-alpha-D-galactose [RHEA:22168]
